A KEGG organism pathway
Organism: Tremella mesenterica (Eukaryotes > Fungi > Basidiomycetes > Tremellomycetes)
Genes are placed on KEGG's reference pathway by orthology. The organism may not use every step.

Reaction sequence 1 (genes listed for only part of it)
1) L-Aspartate => Iminoaspartate. Reaction R00481 or R07410 or R07407. No gene is listed for this step.
2) Iminoaspartate => Quinolinate. Reaction R04292. No gene is listed for this step.
3) Quinolinate => Nicotinate D-ribonucleotide. Nicotinate D-ribonucleotide + Diphosphate + CO2 <=> Quinolinate + 5-Phospho-alpha-D-ribose 1-diphosphate (R03348, EC 2.4.2.19). Catalysed by nicotinate-nucleotide pyrophosphorylase (carboxylating): TREMEDRAFT_24594.
4) Nicotinate D-ribonucleotide <=> Deamino-NAD+. ATP + Nicotinate D-ribonucleotide <=> Diphosphate + Deamino-NAD+ (R03005, EC 2.7.7.1, 2.7.7.18). Catalysed by nicotinamide mononucleotide adenylyltransferase: TREMEDRAFT_35987; nicotinamide-nucleotide adenylyltransferase: TREMEDRAFT_27144.
5) Deamino-NAD+ => NAD+. ATP + Deamino-NAD+ + L-Glutamine + H2O <=> AMP + Diphosphate + NAD+ + L-Glutamate (R00257, EC 6.3.5.1). Catalysed by NAD+ synthase (glutamine-hydrolysing): TREMEDRAFT_39964.

Further reactions
- Succinate semialdehyde => Succinate. Succinate semialdehyde + NAD+ + H2O <=> Succinate + NADH + H+ (R00713, EC 1.2.1.16). Catalysed by succinate-semialdehyde dehydrogenase / glutarate-semialdehyde dehydrogenase: TREMEDRAFT_71888.
- Succinate semialdehyde => Succinate. Succinate semialdehyde + NADP+ + H2O <=> Succinate + NADPH + H+ (R00714, EC 1.2.1.16, 1.2.1.79). Catalysed by succinate-semialdehyde dehydrogenase / glutarate-semialdehyde dehydrogenase: TREMEDRAFT_71888.
- Nicotinate D-ribonucleotide <=> Nicotinate. Nicotinate D-ribonucleotide + Diphosphate + ADP + Orthophosphate <=> Nicotinate + 5-Phospho-alpha-D-ribose 1-diphosphate + ATP + H2O + H+ (R01724, EC 6.3.4.21). Catalysed by nicotinate phosphoribosyltransferase: TREMEDRAFT_71010.
- Nicotinate D-ribonucleotide => Nicotinate D-ribonucleoside. Nicotinate D-ribonucleotide + H2O <=> Nicotinate D-ribonucleoside + Orthophosphate (R03346, EC 3.1.3.5). Catalysed by 5'-nucleotidase: TREMEDRAFT_72285.
- Nicotinate D-ribonucleoside => Nicotinate D-ribonucleotide. Nicotinate D-ribonucleotide + ADP <=> Nicotinate D-ribonucleoside + ATP (R03347, EC 2.7.1.173). Catalysed by nicotinamide/nicotinate riboside kinase: TREMEDRAFT_58074.
- Deamino-NAD+ => Nicotinate D-ribonucleotide. Deamino-NAD+ + H2O <=> AMP + Nicotinate D-ribonucleotide (R03004, EC 3.6.1.22). Catalysed by NAD+ diphosphatase: TREMEDRAFT_39849.
- NAD+ => Nicotinamide D-ribonucleotide. NAD+ + H2O <=> AMP + Nicotinamide D-ribonucleotide (R00103, EC 3.6.1.22). Catalysed by NAD+ diphosphatase: TREMEDRAFT_39849.
- Nicotinamide D-ribonucleotide <=> NAD+. ATP + Nicotinamide D-ribonucleotide <=> Diphosphate + NAD+ (R00137, EC 2.7.7.1, 2.7.7.18). Catalysed by nicotinamide mononucleotide adenylyltransferase: TREMEDRAFT_35987; nicotinamide-nucleotide adenylyltransferase: TREMEDRAFT_27144.
- NAD+ => NADP+. ATP + NAD+ <=> ADP + NADP+ (R00104, EC 2.7.1.23). Catalysed by NAD+ kinase: TREMEDRAFT_70628.
- NAD+ => Nicotinamide. NAD+ + Histone N6-acetyl-L-lysine + H2O <=> Nicotinamide + Histone-L-lysine + O-Acetyl-ADP-ribose + H+ (R10633, EC 2.3.1.286). Catalysed by NAD-dependent protein deacetylase SIR2: TREMEDRAFT_16281; NAD-dependent protein deacetylase sirtuin 2: TREMEDRAFT_22252; NAD-dependent protein deacetylase/lipoamidase sirtuin 4: TREMEDRAFT_70323.
- NAD+ => Nicotinamide. NAD+ + Protein N6-acetyl-L-lysine + H2O <=> Nicotinamide + Protein lysine + O-Acetyl-ADP-ribose + H+ (R10634, EC 2.3.1.286). Catalysed by NAD-dependent protein deacetylase SIR2: TREMEDRAFT_16281; NAD-dependent protein deacetylase sirtuin 2: TREMEDRAFT_22252; NAD-dependent protein deacetylase/lipoamidase sirtuin 4: TREMEDRAFT_70323.
- NAD+ <=> NADP+. NADPH + NAD+ + H+ <=> NADP+ + NADH + H+ (R13176, EC 7.1.1.1). Catalysed by proton-translocating NAD(P)+ transhydrogenase: TREMEDRAFT_70959.
- Nicotinamide D-ribonucleotide => Nicotinamide-beta-riboside. Nicotinamide D-ribonucleotide + H2O <=> Nicotinamide-beta-riboside + Orthophosphate (R02323, EC 3.1.3.5). Catalysed by 5'-nucleotidase: TREMEDRAFT_72285.
- Nicotinamide-beta-riboside => Nicotinamide D-ribonucleotide. ATP + Nicotinamide-beta-riboside <=> ADP + Nicotinamide D-ribonucleotide (R02324, EC 2.7.1.22). Catalysed by nicotinamide/nicotinate riboside kinase: TREMEDRAFT_58074.

The pathway described above: Nicotinate and nicotinamide metabolism - Tremella mesenterica
KEGG pathway tms00760
Class: Metabolism > Metabolism of cofactors and vitamins
